Glycerophospholipid metabolism in Oceanicola granulosus HTCC2516
Subsystem of EMBL GEMs Oceanicola granulosus HTCC2516, a genome-scale metabolic model of Oceanicola granulosus HTCC2516. It holds 107 reactions and 15 genes.
The model file names no subsystems; reactions are grouped by the subsystem or pathway that their identifiers have in BiGG, VMH, KEGG or MetaCyc, so a group may be only a fragment of its pathway.

- 2-Acyl-sn-glycero-3-phosphoethanolamine (n-C12:0) + ATP + Dodecanoate (n-C12:0) → AMP + Phosphatidylethanolamine (didodecanoyl, n-C12:0) + Diphosphate in the cytosol. 2-acyl-glycerophospho-ethanolamine acyltransferase (n-C12:0), encoded by WP_007254826.1 or WP_050769161.1.
- 2-Acyl-sn-glycero-3-phosphoethanolamine (n-C16:1) + ATP + Hexadecenoate (n-C16:1) → AMP + Phosphatidylethanolamine (dihexadec-9enoyl, n-C16:1) + Diphosphate in the cytosol. 2-acyl-glycerophospho-ethanolamine acyltransferase (n-C16:1), encoded by WP_007254826.1 or WP_050769161.1.
- 2-Acyl-sn-glycero-3-phosphoethanolamine (n-C18:1) + ATP + Octadecenoate (n-C18:1) → AMP + Phosphatidylethanolamine (dioctadec-11-enoyl, n-C18:1) + Diphosphate in the cytosol. 2-acyl-glycerophospho-ethanolamine acyltransferase (n-C18:1), encoded by WP_007254826.1 or WP_050769161.1.
- Dodecanoyl-ACP (n-C12:0ACP) + H+ + Phosphate → Acyl carrier protein + Dodecanoly-phosphate (n-C12:0) in the cytosol. Acyl-(acyl carrier protein):phosphate acyltransferase (C12:0), encoded by WP_007253573.1 and WP_007253970.1.
- Dodecanoly-phosphate (n-C12:0) + Glycerol 3-phosphate → 1-dodecanoyl-sn-glycerol 3-phosphate + H+ + Phosphate in the cytosol. Acyl-phosphate:glycerol-3-phosphate acyltransferase (C12:0), encoded by WP_040616144.1.
- 1-dodecanoyl-sn-glycerol 3-phosphate + Dodecanoyl-ACP (n-C12:0ACP) → Acyl carrier protein + 1,2-didodecanoyl-sn-glycerol 3-phosphate in the cytosol. 1-tetradecanoyl-sn-glycerol 3-phosphate O-acyltransferase (n-C12:0) (EC 2.3.1.51), encoded by WP_050769161.1.
- CTP + H+ + 1,2-didodecanoyl-sn-glycerol 3-phosphate → CDP-1,2-didodecanoylglycerol + Diphosphate in the cytosol. CDP-diacylglycerol synthetase (n-C12:0) (EC 2.7.7.41), encoded by WP_007254827.1 or WP_083788415.1.
- CDP-1,2-didodecanoylglycerol + Glycerol 3-phosphate → CMP + H+ + Phosphatidylglycerophosphate (didodecanoyl, n-C12:0) in the cytosol. Phosphatidylglycerol synthase (n-C12:0) (EC 2.7.8.5), encoded by WP_007256866.1.
- H2O + Phosphatidylglycerophosphate (didodecanoyl, n-C12:0) → Phosphatidylglycerol (didodecanoyl, n-C12:0) + Phosphate in the cytosol. Phosphatidylglycerol phosphate phosphatase (n-C14:0) (EC 3.1.3.27), encoded by WP_007254424.1.
- H+ + Myristoyl-ACP (n-C14:0ACP) + Phosphate → Acyl carrier protein + Tetradecanoyl-phosphate (n-C14:0) in the cytosol. Acyl-(acyl carrier protein):phosphate acyltransferase (C14:0), encoded by WP_007253573.1 and WP_007253970.1.
- Glycerol 3-phosphate + Tetradecanoyl-phosphate (n-C14:0) → 1-tetradecanoyl-sn-glycerol 3-phosphate + H+ + Phosphate in the cytosol. Acyl-phosphate:glycerol-3-phosphate acyltransferase (C14:0), encoded by WP_040616144.1.
- 1-tetradecanoyl-sn-glycerol 3-phosphate + Myristoyl-ACP (n-C14:0ACP) → Acyl carrier protein + 1,2-ditetradecanoyl-sn-glycerol 3-phosphate in the cytosol. 1-tetradecanoyl-sn-glycerol 3-phosphate O-acyltransferase (n-C14:0) (EC 2.3.1.51), encoded by WP_050769161.1.
- CTP + H+ + 1,2-ditetradecanoyl-sn-glycerol 3-phosphate → CDP-1,2-ditetradecanoylglycerol + Diphosphate in the cytosol. CDP-diacylglycerol synthetase (n-C14:0) (EC 2.7.7.41), encoded by WP_007254827.1 or WP_083788415.1.
- CDP-1,2-ditetradecanoylglycerol + Glycerol 3-phosphate → CMP + H+ + Phosphatidylglycerophosphate (ditetradecanoyl, n-C14:0) in the cytosol. Phosphatidylglycerol synthase (n-C14:0), encoded by WP_007256866.1.
- H+ + Phosphate + Cis-tetradec-7-enoyl-[acyl-carrier protein] (n-C14:1) → Acyl carrier protein + Tetradecanoyl-phosphate (n-C14:1) in the cytosol. Acyl-(acyl carrier protein):phosphate acyltransferase (C14:1), encoded by WP_007253573.1 and WP_007253970.1.
- Glycerol 3-phosphate + Tetradecanoyl-phosphate (n-C14:1) → 1-tetradec-7-enoyl-sn-glycerol 3-phosphate + H+ + Phosphate in the cytosol. Acyl-phosphate:glycerol-3-phosphate acyltransferase (C14:1), encoded by WP_040616144.1.
- 1-tetradec-7-enoyl-sn-glycerol 3-phosphate + Cis-tetradec-7-enoyl-[acyl-carrier protein] (n-C14:1) → Acyl carrier protein + 1,2-ditetradec-7-enoyl-sn-glycerol 3-phosphate in the cytosol. 1-tetradec-7-enoyl-sn-glycerol 3-phosphate O-acyltransferase (n-C14:1) (EC 2.3.1.51), no gene assigned.
- CTP + H+ + 1,2-ditetradec-7-enoyl-sn-glycerol 3-phosphate → CDP-1,2-ditetradec-7-enoylglycerol + Diphosphate in the cytosol. CDP-diacylglycerol synthetase (n-C14:1) (EC 2.7.7.41), encoded by WP_007254827.1 or WP_083788415.1.
- CDP-1,2-ditetradec-7-enoylglycerol + Glycerol 3-phosphate → CMP + H+ + Phosphatidylglycerophosphate (ditetradec-7-enoyl, n-C14:1) in the cytosol. Phosphatidylglycerol synthase (n-C14:1), encoded by WP_007256866.1.
- H2O + Phosphatidylglycerophosphate (ditetradec-7-enoyl, n-C14:1) → Phosphatidylglycerol (ditetradec-7-enoyl, n-C14:1) + Phosphate in the cytosol. Phosphatidylglycerol phosphate phosphatase (n-C14:1), no gene assigned.
- H+ + Palmitoyl-ACP (n-C16:0ACP) + Phosphate → Acyl carrier protein + Hexadecanoyl-phosphate (n-C16:0) in the cytosol. Acyl-(acyl carrier protein):phosphate acyltransferase (C16:0), encoded by WP_007253573.1 and WP_007253970.1.
- Glycerol 3-phosphate + Hexadecanoyl-phosphate (n-C16:0) → 1-hexadecanoyl-sn-glycerol 3-phosphate + H+ + Phosphate in the cytosol. Acyl-phosphate:glycerol-3-phosphate acyltransferase (C16:0), encoded by WP_040616144.1.
- 1-hexadecanoyl-sn-glycerol 3-phosphate + Palmitoyl-ACP (n-C16:0ACP) → Acyl carrier protein + 1,2-dihexadecanoyl-sn-glycerol 3-phosphate in the cytosol. 1-hexadecanoyl-sn-glycerol 3-phosphate O-acyltransferase (n-C16:0) (EC 2.3.1.51), encoded by WP_050769161.1.
- CTP + H+ + 1,2-dihexadecanoyl-sn-glycerol 3-phosphate → CDP-1,2-dihexadecanoylglycerol + Diphosphate in the cytosol. CDP-diacylglycerol synthetase (n-C16:0) (EC 2.7.7.41), encoded by WP_007254827.1 or WP_083788415.1.
- CDP-1,2-dihexadecanoylglycerol + Glycerol 3-phosphate → CMP + H+ + Phosphatidylglycerophosphate (dihexadecanoyl, n-C16:0) in the cytosol. Phosphatidylglycerol synthase (n-C16:0) (EC 2.7.8.5), encoded by WP_007256866.1.
- H2O + Phosphatidylglycerophosphate (dihexadecanoyl, n-C16:0) → Phosphatidylglycerol (dihexadecanoyl, n-C16:0) + Phosphate in the cytosol. Phosphatidylglycerol phosphate phosphatase (n-C16:0) (EC 3.1.3.27), encoded by WP_007254424.1.
- CDP-1,2-dihexadecanoylglycerol + L-Serine → CMP + H+ + Phosphatidylserine (dihexadecanoyl, n-C16:0) in the cytosol. Phosphatidylserine syntase (n-C16:0) (EC 2.7.8.8), no gene assigned.
- H+ + Phosphatidylserine (dihexadecanoyl, n-C16:0) → CO2 + Phosphatidylethanolamine (dihexadecanoyl, n-C16:0) in the cytosol. Phosphatidylserine decarboxylase (n-C16:0) (EC 4.1.1.65), no gene assigned.
- H+ + Cis-hexadec-9-enoyl-[acyl-carrier protein] (n-C16:1) + Phosphate → Acyl carrier protein + Hexadecanoyl-phosphate (n-C16:1) in the cytosol. Acyl-(acyl carrier protein):phosphate acyltransferase (C16:1), encoded by WP_007253573.1 and WP_007253970.1.
- Glycerol 3-phosphate + Hexadecanoyl-phosphate (n-C16:1) → 1-hexadec-9-enoyl-sn-glycerol 3-phosphate + H+ + Phosphate in the cytosol. Acyl-phosphate:glycerol-3-phosphate acyltransferase (C16:1), encoded by WP_040616144.1.
- 1-hexadec-9-enoyl-sn-glycerol 3-phosphate + Cis-hexadec-9-enoyl-[acyl-carrier protein] (n-C16:1) → Acyl carrier protein + 1,2-dihexadec-9-enoyl-sn-glycerol 3-phosphate in the cytosol. 1-hexadec-7-enoyl-sn-glycerol 3-phosphate O-acyltransferase (n-C16:1) (EC 2.3.1.51), encoded by WP_050769161.1.
- CTP + H+ + 1,2-dihexadec-9-enoyl-sn-glycerol 3-phosphate → CDP-1,2-dihexadec-9-enoylglycerol + Diphosphate in the cytosol. CDP-diacylglycerol synthetase (n-C16:1) (EC 2.7.7.41), encoded by WP_007254827.1 or WP_083788415.1.
- CDP-1,2-dihexadec-9-enoylglycerol + Glycerol 3-phosphate → CMP + H+ + Phosphatidylglycerophosphate (dihexadec-9-enoyl, n-C16:1) in the cytosol. Phosphatidylglycerol synthase (n-C16:1) (EC 2.7.8.5), encoded by WP_007256866.1.
- H2O + Phosphatidylglycerophosphate (dihexadec-9-enoyl, n-C16:1) → Phosphatidylglycerol (dihexadec-9-enoyl, n-C16:1) + Phosphate in the cytosol. Phosphatidylglycerol phosphate phosphatase (n-C16:1) (EC 3.1.3.27), encoded by WP_007254424.1.
- H+ + Octadecanoyl-ACP (n-C18:0ACP) + Phosphate → Acyl carrier protein + Octadecanoyl-phosphate (n-C18:0) in the cytosol. Acyl-(acyl carrier protein):phosphate acyltransferase (C18:0), encoded by WP_007253573.1 and WP_007253970.1.
- Glycerol 3-phosphate + Octadecanoyl-phosphate (n-C18:0) → 1-octadecanoyl-sn-glycerol 3-phosphate + H+ + Phosphate in the cytosol. Acyl-phosphate:glycerol-3-phosphate acyltransferase (C18:0), encoded by WP_040616144.1.
- 1-octadecanoyl-sn-glycerol 3-phosphate + Octadecanoyl-ACP (n-C18:0ACP) → Acyl carrier protein + 1,2-dioctadecanoyl-sn-glycerol 3-phosphate in the cytosol. 1-octadecanoyl-sn-glycerol 3-phosphate O-acyltransferase (n-C18:0) (EC 2.3.1.51), encoded by WP_050769161.1.
- CTP + H+ + 1,2-dioctadecanoyl-sn-glycerol 3-phosphate → CDP-1,2-dioctadecanoylglycerol + Diphosphate in the cytosol. CDP-diacylglycerol synthetase (n-C18:0) (EC 2.7.7.41), encoded by WP_007254827.1 or WP_083788415.1.
- CDP-1,2-dioctadecanoylglycerol + Glycerol 3-phosphate → CMP + H+ + Phosphatidylglycerophosphate (dioctadecanoyl, n-C18:0) in the cytosol. Phosphatidylglycerol synthase (n-C18:0) (EC 2.7.8.5), encoded by WP_007256866.1.
- H2O + Phosphatidylglycerophosphate (dioctadecanoyl, n-C18:0) → Phosphatidylglycerol (dioctadecanoyl, n-C18:0) + Phosphate in the cytosol. Phosphatidylglycerol phosphate phosphatase (n-C18:0) (EC 3.1.3.27), encoded by WP_007254424.1.
- CDP-1,2-dioctadecanoylglycerol + L-Serine → CMP + H+ + Phosphatidylserine (dioctadecanoyl, n-C18:0) in the cytosol. Phosphatidylserine syntase (n-C18:0) (EC 2.7.8.8), no gene assigned.
- H+ + Phosphatidylserine (dioctadecanoyl, n-C18:0) → CO2 + Phosphatidylethanolamine (dioctadecanoyl, n-C18:0) in the cytosol. Phosphatidylserine decarboxylase (n-C18:0) (EC 4.1.1.65), no gene assigned.
- H+ + Cis-octadec-11-enoyl-[acyl-carrier protein] (n-C18:1) + Phosphate → Acyl carrier protein + Octadecanoyl-phosphate (n-C18:1) in the cytosol. Acyl-(acyl carrier protein):phosphate acyltransferase (C18:1), encoded by WP_007253573.1 and WP_007253970.1.
- Glycerol 3-phosphate + Octadecanoyl-phosphate (n-C18:1) → 1-octadec-11-enoyl-sn-glycerol 3-phosphate + H+ + Phosphate in the cytosol. Acyl-phosphate:glycerol-3-phosphate acyltransferase (C18:1), encoded by WP_040616144.1.
- 1-octadec-11-enoyl-sn-glycerol 3-phosphate + Cis-octadec-11-enoyl-[acyl-carrier protein] (n-C18:1) → Acyl carrier protein + 1,2-dioctadec-11-enoyl-sn-glycerol 3-phosphate in the cytosol. 1-octadec-7-enoyl-sn-glycerol 3-phosphate O-acyltransferase (n-C18:1) (EC 2.3.1.51), encoded by WP_050769161.1.
- CTP + H+ + 1,2-dioctadec-11-enoyl-sn-glycerol 3-phosphate → CDP-1,2-dioctadec-11-enoylglycerol + Diphosphate in the cytosol. CDP-diacylglycerol synthetase (n-C18:1) (EC 2.7.7.41), encoded by WP_007254827.1 or WP_083788415.1.
- CDP-1,2-dioctadec-11-enoylglycerol + Glycerol 3-phosphate → CMP + H+ + Phosphatidylglycerophosphate (dioctadec-11-enoyl, n-C18:1) in the cytosol. Phosphatidylglycerol synthase (n-C18:1) (EC 2.7.8.5), encoded by WP_007256866.1.
- H2O + Phosphatidylglycerophosphate (dioctadec-11-enoyl, n-C18:1) → Phosphatidylglycerol (dioctadec-11-enoyl, n-C18:1) + Phosphate in the cytosol. Phosphatidylglycerol phosphate phosphatase (n-C18:1) (EC 3.1.3.27), encoded by WP_007254424.1.
- Acetol + H+ + NADH → (R)-Propane-1,2-diol + NAD+ in the cytosol. Aldose reductase (acetol), no gene assigned.
- 2-tetradec-7-enoyl-sn-glycerol 3-phosphate + H2O → Glycerol 3-phosphate + 2 H+ + Tetradecenoate (n-C14:1) in the cytosol. Lysophospholipase L2 (2-acylglycerophosphotidate, n-C14:1) (EC 3.1.1.5), encoded by WP_007256524.1.
- Dodecanoyl-ACP (n-C12:0ACP) + Glycerol 3-phosphate → 1-dodecanoyl-sn-glycerol 3-phosphate + Acyl carrier protein in the cytosol. Glycerol-3-phosphate acyltransferase (C12:0) (EC 2.3.1.15), encoded by WP_040615022.1.
- Glycerol 3-phosphate + Palmitoyl-ACP (n-C16:0ACP) → 1-hexadecanoyl-sn-glycerol 3-phosphate + Acyl carrier protein in the cytosol. Glycerol-3-phosphate acyltransferase (C16:0) (EC 2.3.1.15), encoded by WP_040615022.1.
- Glycerol 3-phosphate + Cis-hexadec-9-enoyl-[acyl-carrier protein] (n-C16:1) → 1-hexadec-9-enoyl-sn-glycerol 3-phosphate + Acyl carrier protein in the cytosol. Glycerol-3-phosphate acyltransferase (C16:1) (EC 2.3.1.15), encoded by WP_040615022.1.
- Glycerol 3-phosphate + Octadecanoyl-ACP (n-C18:0ACP) → 1-octadecanoyl-sn-glycerol 3-phosphate + Acyl carrier protein in the cytosol. Glycerol-3-phosphate acyltransferase (C18:0) (EC 2.3.1.15), encoded by WP_040615022.1.
- Glycerol 3-phosphate + Cis-octadec-11-enoyl-[acyl-carrier protein] (n-C18:1) → 1-octadec-11-enoyl-sn-glycerol 3-phosphate + Acyl carrier protein in the cytosol. Glycerol-3-phosphate acyltransferase (C18:1) (EC 2.3.1.15), encoded by WP_040615022.1.
- Glycerol 3-phosphate + NAD+ ⇌ Dihydroxyacetone phosphate + H+ + NADH in the cytosol. Glycerol-3-phosphate dehydrogenase (NAD) (EC 1.1.1.94), encoded by WP_007255850.1 or WP_007256274.1.
- 2-Acyl-sn-glycero-3-phosphoethanolamine (n-C14:1) + ATP + Tetradecenoate (n-C14:1) → AMP + Phosphatidylethanolamine (ditetradec-7-enoyl, n-C14:1) + Diphosphate in the cytosol. 2-acyl-glycerophospho-ethanolamine acyltransferase (n-C14:1), encoded by WP_007254826.1 or WP_050769161.1.
- 2-Acyl-sn-glycero-3-phosphoethanolamine (n-C16:0) + H2O → Sn-Glycero-3-phosphoethanolamine + H+ + Hexadecanoate (n-C16:0) in the cytosol. Lysophospholipase L2 (2-acylglycerophosphoethanolamine, n-C16:0) (EC 3.1.1.5), encoded by WP_007256524.1.
- Sn-Glycero-3-phosphoethanolamine + H2O → Ethanolamine + Glycerol 3-phosphate + H+ in the cytosol. Glycerophosphodiester phosphodiesterase (Glycerophosphoethanolamine) (EC 3.1.4.46), no gene assigned.
- 2-Acyl-sn-glycero-3-phosphoethanolamine (n-C18:0) + H2O → Sn-Glycero-3-phosphoethanolamine + H+ + Octadecanoate (n-C18:0) in the cytosol. Lysophospholipase L2 (2-acylglycerophosphoethanolamine, n-C18:0) (EC 3.1.1.5), encoded by WP_007256524.1.
- 2-Acyl-sn-glycero-3-phosphoethanolamine (n-C18:0) + ATP + Octadecanoate (n-C18:0) → AMP + Phosphatidylethanolamine (dioctadecanoyl, n-C18:0) + Diphosphate in the cytosol. 2-acyl-glycerophospho-ethanolamine acyltransferase (n-C18:0) (EC 2.3.1.40), encoded by WP_007254826.1 or WP_050769161.1.
- 2-Acyl-sn-glycero-3-phosphoglycerol (n-C14:0) + H2O → Glycerophosphoglycerol + H+ + Tetradecanoate (n-C14:0) in the cytosol. Lysophospholipase L2 (2-acylglycerophosphoglycerol, n-C14:0), encoded by WP_007256524.1.
- Glycerophosphoglycerol + H2O → Glycerol + Glycerol 3-phosphate + H+ in the cytosol. Glycerophosphodiester phosphodiesterase (Glycerophosphoglycerol) (EC 3.1.4.46), no gene assigned.
- 2-Acyl-sn-glycero-3-phosphoethanolamine (n-C14:0) + ATP + Tetradecanoate (n-C14:0) → AMP + Phosphatidylethanolamine (ditetradecanoyl, n-C14:0) + Diphosphate in the cytosol. 2-acyl-glycerophospho-ethanolamine acyltransferase (n-C14:0), encoded by WP_007254826.1 or WP_050769161.1.
- 2-Acyl-sn-glycero-3-phosphoglycerol (n-C14:0) + ATP + Tetradecanoate (n-C14:0) → AMP + Phosphatidylglycerol (ditetradecanoyl, n-C14:0) + Diphosphate in the cytosol. 2-acyl-glycerophospho-glycerol acyltransferase (n-C14:0), encoded by WP_007254826.1 or WP_050769161.1.
- 2-Acyl-sn-glycero-3-phosphoglycerol (n-C14:1) + H2O → Glycerophosphoglycerol + H+ + Tetradecenoate (n-C14:1) in the cytosol. Lysophospholipase L2 (2-acylglycerophosphoglycerol, n-C14:1), encoded by WP_007256524.1.
- H2O + Phosphatidylglycerophosphate (didodecanoyl, n-C12:0) → Phosphatidylglycerol (didodecanoyl, n-C12:0) + Phosphate in the periplasm. Phosphatidylglycerol phosphate phosphatase (periplasm, n-C14:0) (EC 3.1.3.27), encoded by WP_007254424.1.
- 2 Phosphatidylglycerol (didodecanoyl, n-C12:0) ⇌ Cardiolipin (tetradodecanoyl, n-C12:0) + Glycerol in the periplasm. Cardiolipin synthase (periplasmic, n-C12:0), encoded by WP_007256931.1.
- Cardiolipin (tetradodecanoyl, n-C12:0) + H2O → H+ + 1,2-didodecanoyl-sn-glycerol 3-phosphate + Phosphatidylglycerol (didodecanoyl, n-C12:0) in the periplasm. Cardiolipin hydrolase (periplasm, n-C12:0), no gene assigned.
- H2O + 1,2-didodecanoyl-sn-glycerol 3-phosphate → 1-dodecanoyl-sn-glycerol 3-phosphate + Dodecanoate (n-C12:0) + H+ in the periplasm. Phospholipase A2 (phosphatidate, n-C12:0) (periplasm) (EC 3.1.1.4), no gene assigned.
- 1-dodecanoyl-sn-glycerol 3-phosphate + H2O → Dodecanoate (n-C12:0) + Glycerol 3-phosphate + H+ in the periplasm. Lysophospholipase L1 (2-acylglycerophosphotidate, n-C12:0) (periplasm) (EC 3.1.1.5), encoded by WP_007256286.1.
- 2 Phosphatidylglycerol (dihexadecanoyl, n-C16:0) ⇌ Cardiolipin (tetrahexadecanoyl, n-C16:0) + Glycerol in the periplasm. Cardiolipin synthase (periplasmic, n-C16:0), encoded by WP_007256931.1.
- Cardiolipin (tetrahexadecanoyl, n-C16:0) + H2O → H+ + 1,2-dihexadecanoyl-sn-glycerol 3-phosphate + Phosphatidylglycerol (dihexadecanoyl, n-C16:0) in the periplasm. Cardiolipin hydrolase (periplasm, n-C16:0), no gene assigned.
- H2O + 1,2-dihexadecanoyl-sn-glycerol 3-phosphate → 1-hexadecanoyl-sn-glycerol 3-phosphate + H+ + Hexadecanoate (n-C16:0) in the periplasm. Phospholipase A2 (phosphatidate, n-C16:0) (periplasm) (EC 3.1.1.4), no gene assigned.
- 1-hexadecanoyl-sn-glycerol 3-phosphate + H2O → Glycerol 3-phosphate + H+ + Hexadecanoate (n-C16:0) in the periplasm. Lysophospholipase L1 (2-acylglycerophosphotidate, n-C16:0) (periplasm) (EC 3.1.1.5), encoded by WP_007256286.1.
- 2 Phosphatidylglycerol (dihexadec-9-enoyl, n-C16:1) ⇌ Cardiolipin (tetrahexadec-9-enoyl, n-C16:1) + Glycerol in the periplasm. Cardiolipin synthase (periplasmic, n-C16:1), encoded by WP_007256931.1.
- Cardiolipin (tetrahexadec-9-enoyl, n-C16:1) + H2O → H+ + 1,2-dihexadec-9-enoyl-sn-glycerol 3-phosphate + Phosphatidylglycerol (dihexadec-9-enoyl, n-C16:1) in the periplasm. Cardiolipin hydrolase (periplasm, n-C16:1), no gene assigned.
- H2O + 1,2-dihexadec-9-enoyl-sn-glycerol 3-phosphate → 1-hexadec-9-enoyl-sn-glycerol 3-phosphate + H+ + Hexadecenoate (n-C16:1) in the periplasm. Phospholipase A2 (phosphatidate, n-C16:1) (periplasm), no gene assigned.
- 1-hexadec-9-enoyl-sn-glycerol 3-phosphate + H2O → Glycerol 3-phosphate + H+ + Hexadecenoate (n-C16:1) in the periplasm. Lysophospholipase L1 (2-acylglycerophosphotidate, n-C16:1) (periplasm), encoded by WP_007256286.1.
- 2 Phosphatidylglycerol (dioctadecanoyl, n-C18:0) ⇌ Cardiolipin (tetraoctadecanoyl, n-C18:0) + Glycerol in the periplasm. Cardiolipin synthase (periplasmic, n-C18:0), encoded by WP_007256931.1.
- Cardiolipin (tetraoctadecanoyl, n-C18:0) + H2O → H+ + 1,2-dioctadecanoyl-sn-glycerol 3-phosphate + Phosphatidylglycerol (dioctadecanoyl, n-C18:0) in the periplasm. Cardiolipin hydrolase (periplasm, n-C18:0), no gene assigned.
- H2O + 1,2-dioctadecanoyl-sn-glycerol 3-phosphate → 1-octadecanoyl-sn-glycerol 3-phosphate + H+ + Octadecanoate (n-C18:0) in the periplasm. Phospholipase A2 (phosphatidate, n-C18:0) (periplasm) (EC 3.1.1.4), no gene assigned.
- 1-octadecanoyl-sn-glycerol 3-phosphate + H2O → Glycerol 3-phosphate + H+ + Octadecanoate (n-C18:0) in the periplasm. Lysophospholipase L1 (2-acylglycerophosphotidate, n-C18:0) (periplasm) (EC 3.1.1.5), encoded by WP_007256286.1.
- 2 Phosphatidylglycerol (dioctadec-11-enoyl, n-C18:1) ⇌ Cardiolipin (tetraoctadec-11-enoyl, n-C18:1) + Glycerol in the periplasm. Cardiolipin synthase (periplasmic, n-C18:1), encoded by WP_007256931.1.
- Cardiolipin (tetraoctadec-11-enoyl, n-C18:1) + H2O → H+ + 1,2-dioctadec-11-enoyl-sn-glycerol 3-phosphate + Phosphatidylglycerol (dioctadec-11-enoyl, n-C18:1) in the periplasm. Cardiolipin hydrolase (periplasm, n-C18:1), no gene assigned.
- H2O + 1,2-dioctadec-11-enoyl-sn-glycerol 3-phosphate → 1-octadec-11-enoyl-sn-glycerol 3-phosphate + H+ + Octadecenoate (n-C18:1) in the periplasm. Phospholipase A2 (phosphatidate, n-C18:1) (periplasm), no gene assigned.
- 1-octadec-11-enoyl-sn-glycerol 3-phosphate + H2O → Glycerol 3-phosphate + H+ + Octadecenoate (n-C18:1) in the periplasm. Lysophospholipase L1 (2-acylglycerophosphotidate, n-C18:1) (periplasm), encoded by WP_007256286.1.
- H2O + Phosphatidylglycerophosphate (ditetradecanoyl, n-C14:0) → Phosphatidylglycerol (ditetradecanoyl, n-C14:0) + Phosphate in the periplasm. Phosphatidylglycerol phosphate phosphatase (periplasm, n-C14:0), no gene assigned.
- H2O + Phosphatidylglycerol (ditetradecanoyl, n-C14:0) → 2-Acyl-sn-glycero-3-phosphoglycerol (n-C14:0) + H+ + Tetradecanoate (n-C14:0) in the periplasm. Phospholipase A1 (phosphatidylglycerol, n-C14:0) (periplasm), no gene assigned.
- H2O + Phosphatidylglycerophosphate (ditetradec-7-enoyl, n-C14:1) → Phosphatidylglycerol (ditetradec-7-enoyl, n-C14:1) + Phosphate in the periplasm. Phosphatidylglycerol phosphate phosphatase (periplasm, n-C14:1), no gene assigned.
- H2O + Phosphatidylglycerol (ditetradec-7-enoyl, n-C14:1) → 2-Acyl-sn-glycero-3-phosphoglycerol (n-C14:1) + H+ + Tetradecenoate (n-C14:1) in the periplasm. Phospholipase A1 (phosphatidylglycerol, n-C14:1) (periplasm), no gene assigned.
- H2O + Phosphatidylglycerol (ditetradec-7-enoyl, n-C14:1) → 1-Acyl-sn-glycero-3-phosphoglycerol (n-C14:1) + H+ + Tetradecenoate (n-C14:1) in the periplasm. Phospholipase A2 (phosphatidylglycerol, n-C14:1) (periplasm), no gene assigned.
- 1-Acyl-sn-glycero-3-phosphoglycerol (n-C14:1) + H2O → Glycerophosphoglycerol + H+ + Tetradecenoate (n-C14:1) in the periplasm. Lysophospholipase L1 (2-acylglycerophosphoglycerol, n-C14:1) (periplasm), encoded by WP_007256286.1.
- H2O + Phosphatidylglycerophosphate (dihexadecanoyl, n-C16:0) → Phosphatidylglycerol (dihexadecanoyl, n-C16:0) + Phosphate in the periplasm. Phosphatidylglycerol phosphate phosphatase (periplasm, n-C16:0) (EC 3.1.3.27), encoded by WP_007254424.1.
- H2O + Phosphatidylglycerophosphate (dihexadec-9-enoyl, n-C16:1) → Phosphatidylglycerol (dihexadec-9-enoyl, n-C16:1) + Phosphate in the periplasm. Phosphatidylglycerol phosphate phosphatase (periplasm, n-C16:1) (EC 3.1.3.27), encoded by WP_007254424.1.
- H2O + Phosphatidylglycerophosphate (dioctadecanoyl, n-C18:0) → Phosphatidylglycerol (dioctadecanoyl, n-C18:0) + Phosphate in the periplasm. Phosphatidylglycerol phosphate phosphatase (periplasm, n-C18:0) (EC 3.1.3.27), encoded by WP_007254424.1.
- H2O + Phosphatidylglycerophosphate (dioctadec-11-enoyl, n-C18:1) → Phosphatidylglycerol (dioctadec-11-enoyl, n-C18:1) + Phosphate in the periplasm. Phosphatidylglycerol phosphate phosphatase (periplasm, n-C18:1) (EC 3.1.3.27), encoded by WP_007254424.1.
- H2O + 1,2-ditetradec-7-enoyl-sn-glycerol 3-phosphate → 2-tetradec-7-enoyl-sn-glycerol 3-phosphate + Tetradecenoate (n-C14:1) in the periplasm. Phospholipase A1 (phosphatidate, n-C14:1) (periplasm) (EC 3.1.1.32), no gene assigned.
- H2O + Phosphatidylethanolamine (didodecanoyl, n-C12:0) → 2-Acyl-sn-glycero-3-phosphoethanolamine (n-C12:0) + Dodecanoate (n-C12:0) + H+ in the periplasm. Phospholipase A1 (phosphatidylethanolamine, n-C12:0) (periplasm), no gene assigned.
- H2O + Phosphatidylethanolamine (ditetradecanoyl, n-C14:0) → 2-Acyl-sn-glycero-3-phosphoethanolamine (n-C14:0) + H+ + Tetradecanoate (n-C14:0) in the periplasm. Phospholipase A1 (phosphatidylethanolamine, n-C14:0) (periplasm), no gene assigned.
- H2O + Phosphatidylethanolamine (ditetradec-7-enoyl, n-C14:1) → 2-Acyl-sn-glycero-3-phosphoethanolamine (n-C14:1) + H+ + Tetradecenoate (n-C14:1) in the periplasm. Phospholipase A1 (phosphatidylethanolamine, n-C14:1) (periplasm), no gene assigned.
- H2O + Phosphatidylethanolamine (dihexadecanoyl, n-C16:0) → 2-Acyl-sn-glycero-3-phosphoethanolamine (n-C16:0) + H+ + Hexadecanoate (n-C16:0) in the periplasm. Phospholipase A1 (phosphatidylethanolamine, n-C16:0) (periplasm) (EC 3.1.1.32), no gene assigned.
- H2O + Phosphatidylethanolamine (dihexadec-9enoyl, n-C16:1) → 2-Acyl-sn-glycero-3-phosphoethanolamine (n-C16:1) + H+ + Hexadecenoate (n-C16:1) in the periplasm. Phospholipase A1 (phosphatidylethanolamine, n-C16:1) (periplasm), no gene assigned.
- H2O + Phosphatidylethanolamine (dioctadecanoyl, n-C18:0) → 2-Acyl-sn-glycero-3-phosphoethanolamine (n-C18:0) + H+ + Octadecanoate (n-C18:0) in the periplasm. Phospholipase A1 (phosphatidylethanolamine, n-C18:0) (periplasm) (EC 3.1.1.32), no gene assigned.
- H2O + Phosphatidylethanolamine (dioctadec-11-enoyl, n-C18:1) → 2-Acyl-sn-glycero-3-phosphoethanolamine (n-C18:1) + H+ + Octadecenoate (n-C18:1) in the periplasm. Phospholipase A1 (phosphatidylethanolamine, n-C18:1) (periplasm), no gene assigned.
- H2O + 1,2-ditetradecanoyl-sn-glycerol 3-phosphate → 1-tetradecanoyl-sn-glycerol 3-phosphate + H+ + Tetradecanoate (n-C14:0) in the periplasm. Phospholipase A2 (phosphatidate, n-C14:0) (periplasm) (EC 3.1.1.4), no gene assigned.
- 1-tetradecanoyl-sn-glycerol 3-phosphate + H2O → Glycerol 3-phosphate + H+ + Tetradecanoate (n-C14:0) in the periplasm. Lysophospholipase L1 (2-acylglycerophosphotidate, n-C14:0) (periplasm) (EC 3.1.1.5), encoded by WP_007256286.1.